A KEGG organism pathway
Organism: Acidiphilium multivorum (Prokaryotes > Bacteria > Alphaproteobacteria > Acidiphilium)
Derived from the reference map by orthology, which does not show that the pathway is active here.
Only part of this genome's gene assignments is listed here.

Reactions:
L-Tyrosine <=> 3-(4-Hydroxyphenyl)pyruvate. L-Tyrosine + 2-Oxoglutarate <=> 3-(4-Hydroxyphenyl)pyruvate + L-Glutamate (R00734, EC 2.6.1.1, 2.6.1.9). Catalysed by aspartate aminotransferase: aatA (ACMV_01280), aatA (ACMV_11320); histidinol-phosphate aminotransferase: hisC (ACMV_05340).
4-Fumarylacetoacetate => Acetoacetate + Fumarate. Acetoacetate + Fumarate <=> 4-Fumarylacetoacetate + H2O (R01364, EC 3.7.1.2). Catalysed by fumarylacetoacetase: ACMV_08100.
3,4-Dihydroxy-L-phenylalanine => Dopamine. 3,4-Dihydroxy-L-phenylalanine <=> Dopamine + CO2 (R02080, EC 4.1.1.28). Catalysed by aromatic-L-amino-acid/L-tryptophan decarboxylase: ACMV_29730.
L-Tyrosine => Tyramine. L-Tyrosine <=> Tyramine + CO2 (R00736, EC 4.1.1.28). Catalysed by aromatic-L-amino-acid/L-tryptophan decarboxylase: ACMV_29730.
Tyramine => 4-Hydroxyphenylacetaldehyde. Tyramine + H2O + Oxygen <=> 4-Hydroxyphenylacetaldehyde + Ammonia + Hydrogen peroxide (R02382, EC 1.4.3.4). Catalysed by monoamine oxidase: ACMV_22140.
3-Fumarylpyruvate => Pyruvate + Fumarate. 3-Fumarylpyruvate + H2O <=> Fumarate + Pyruvate (R01085, EC 3.7.1.20). Catalysed by fumarylpyruvate hydrolase: ACMV_05100.
Succinate semialdehyde => Succinate. Succinate semialdehyde + NAD+ + H2O <=> Succinate + NADH + H+ (R00713, EC 1.2.1.16). Catalysed by succinate-semialdehyde dehydrogenase / glutarate-semialdehyde dehydrogenase: gabD (ACMV_03020), ACMV_22090, gabD (ACMV_P1_01000).
Succinate semialdehyde => Succinate. Succinate semialdehyde + NADP+ + H2O <=> Succinate + NADPH + H+ (R00714, EC 1.2.1.16, 1.2.1.79). Catalysed by succinate-semialdehyde dehydrogenase / glutarate-semialdehyde dehydrogenase: gabD, ACMV_22090.
Dopamine => 3,4-Dihydroxyphenylacetaldehyde. Dopamine + H2O + Oxygen <=> 3,4-Dihydroxyphenylacetaldehyde + Ammonia + Hydrogen peroxide (R04300, EC 1.4.3.4). Catalysed by monoamine oxidase: ACMV_22140.
3-Methoxytyramine => 3-Methoxy-4-hydroxyphenylacetaldehyde. 3-Methoxytyramine + H2O + Oxygen <=> 3-Methoxy-4-hydroxyphenylacetaldehyde + Hydrogen peroxide + Ammonia (R04890, EC 1.4.3.4). Catalysed by monoamine oxidase: ACMV_22140.
L-Noradrenaline => 3,4-Dihydroxymandelaldehyde. L-Noradrenaline + H2O + Oxygen <=> 3,4-Dihydroxymandelaldehyde + Ammonia + Hydrogen peroxide (R02532, EC 1.4.3.4). Catalysed by monoamine oxidase: ACMV_22140.
L-Normetanephrine => 3-Methoxy-4-hydroxyphenylglycolaldehyde. L-Normetanephrine + H2O + Oxygen <=> 3-Methoxy-4-hydroxyphenylglycolaldehyde + Ammonia + Hydrogen peroxide (R04893, EC 1.4.3.4). Catalysed by monoamine oxidase: ACMV_22140.
L-Adrenaline => 3,4-Dihydroxymandelaldehyde. L-Adrenaline + H2O + Oxygen <=> 3,4-Dihydroxymandelaldehyde + Methylamine + Hydrogen peroxide (R02919, EC 1.4.3.4). Catalysed by monoamine oxidase: ACMV_22140.
L-Metanephrine => 3-Methoxy-4-hydroxyphenylglycolaldehyde. L-Metanephrine + H2O + Oxygen <=> 3-Methoxy-4-hydroxyphenylglycolaldehyde + Hydrogen peroxide + Methylamine (R04894, EC 1.4.3.4). Catalysed by monoamine oxidase: ACMV_22140.
3,4-Dihydroxyphenylethyleneglycol <=> 3,4-Dihydroxymandelaldehyde. 3,4-Dihydroxyphenylethyleneglycol + NAD+ <=> 3,4-Dihydroxymandelaldehyde + NADH + H+ (R04880, EC 1.1.1.1). Catalysed by alcohol dehydrogenase, propanol-preferring: adh (ACMV_10700).

The pathway described above: Tyrosine metabolism - Acidiphilium multivorum
KEGG pathway amv00350
Class: Metabolism > Amino acid metabolism
